glycine biosynthesis

Organism: Brassica rapa ssp. Pekinensis
Source: ChinesecabbageCyc enzyme list, placed on PMN pathways by enzyme name (computationally predicted pathway/genome database)

Identifier: GLYSYN2-PWY
Pathway class: Glycine Biosynthesis
Linked pathways: L-threonine -> L-threonine biosynthesis; L-serine -> L-serine biosynthesis I
Evidence in the reference record: computational

Summary (from the reference record of this pathway):
In plants, glycine can be generated from at least three routes. One involves serine hydroxymethyltransferase. Serine hydroxymethyltransferase catalyzes a reversible reaction, the interconversion of serine and glycine. The reaction equilibrium slightly favors glycine production. In leaves, during photorespiration when the high concentration of glycine is produced, the reaction is driven towards serine biosynthesis. In roots and other non-photorespiratory tissues, the enzyme more likely contributes to glycine biosynthesis. The Arabidopsis genome has at least five predicted serine hydroxymethyltransferase genes. Two of them have mitochondrial targeting signals, and the other three don't have any organelle targeting signals and probably cytosolic[PMID 10806255]. However, their molecular functions and in vivo roles remain to be characterized. Another route of glycine biosynthesis is via threonine aldolase, which converts threonine to glycine and acetaldehyde. There are two genes in Arabidopsis encoding functional threonine aldolase. Knock-out mutants of THA1 have a 50-fold buildup of threonine and a 50% decrease of glycine content in seedlings. Knock-out mutants of THA2 is lethal. The THA2 mutant can be rescued by overproduction of threonine deaminase, another route of threonine degradation, indicating that over-accumulation of threonine rather than the decrease of glycine causes the lethal phenotype. It also indicates that glycine production via the threonine aldolase route is not essential in Arabidopsis[PMID 17172352]. Glycine can also be produced from glyoxylate by glyoxylate aminotransferase. There are at least two distinct types of glyoxylate aminotransferase activities in plants. One has primarily serine:glyoxylate aminotransferase activity, the other exhibits primarily glutamate:glyoxylate aminotransferase activity. In Arabidopsis, a single gene, AGT1, encodes the former enzyme, whereas two genes AOAT1 (GGAT1) and AOAT2 (GGAT2) are responsible for the later enzyme activity. Mutations of AGT1 or AOAT1 indicate that both genes are important for photorespiration in the peroxisome[PMID 11309139, 12631323].

Reaction steps:
1. L-glutamate + glyoxylate <=> 2-oxoglutarate + glycine (EC 2.6.1.4; GLYCINE-AMINOTRANSFERASE-RXN)
   enzyme: glycine transaminase, encoded by BRAA09G010290.3.5C, BRAA03G042860.3.5C, BRAA09G041570.3.5C, BRAA07G014640.3.5C, BRAA07G036470.3.5C, BRAA08G027100.3.5C
2. glyoxylate + L-serine <=> glycine + hydroxypyruvate (EC 2.6.1.45; SERINE-GLYOXYLATE-AMINOTRANSFERASE-RXN)
   enzyme: serine-glyoxylate aminotransferase, encoded by BRAA09G010290.3.5C, BRAA03G042860.3.5C
3. L-threonine <=> glycine + acetaldehyde (EC 4.1.2.48, 4.1.2.5; THREONINE-ALDOLASE-RXN)
   enzyme: threonine aldolase, encoded by BRAA09G064550.3.5C, BRAA05G043710.3.5C, BRAA06G005830.3.5C, BRAA08G033690.3.5C
4. L-serine + a tetrahydrofolate <=> glycine + a 5,10-methylenetetrahydrofolate + H2O (EC 2.1.2.1; GLYOHMETRANS-RXN)
   enzyme: 5,10-methylenetetrahydrofolate:glycine hydroxymethyltransferase, encoded by BRAA09G008440.3.5C, BRAA04G008770.3.5C, BRAA09G042770.3.5C, BRAA10G008600.3.5C, BRAA01G001070.3.5C, BRAA01G005100.3.5C, BRAA01G005620.3.5C, BRAA07G030680.3.5C, BRAA07G037060.3.5C, BRAA08G005900.3.5C, BRAA08G006340.3.5C, BRAA08G008020.3.5C, BRAA08G017550.3.5C, BRAA08G022190.3.5C, BRAA08G027570.3.5C

Genes (25): BRAA09G010290.3.5C, BRAA03G042860.3.5C, BRAA09G041570.3.5C, BRAA07G014640.3.5C, BRAA07G036470.3.5C, BRAA08G027100.3.5C, BRAA09G064550.3.5C, BRAA05G043710.3.5C, BRAA06G005830.3.5C, BRAA08G033690.3.5C, BRAA09G008440.3.5C, BRAA04G008770.3.5C, BRAA09G042770.3.5C, BRAA10G008600.3.5C, BRAA01G001070.3.5C, BRAA01G005100.3.5C, BRAA01G005620.3.5C, BRAA07G030680.3.5C, BRAA07G037060.3.5C, BRAA08G005900.3.5C, BRAA08G006340.3.5C, BRAA08G008020.3.5C, BRAA08G017550.3.5C, BRAA08G022190.3.5C, BRAA08G027570.3.5C
